# Biosynthesis of various plant secondary metabolites - Leptothrix cholodnii
KEGG pathway lch00999
Organism: Leptothrix cholodnii (Prokaryotes > Bacteria > Betaproteobacteria > Leptothrix)
The steps and any description are KEGG's general ones. This genome's genes are matched to them by orthology.
Class: Metabolism > Biosynthesis of other secondary metabolites

## Reactions
- L-Methionine => S-Adenosyl-L-methionine. Orthophosphate + Diphosphate + S-Adenosyl-L-methionine <=> ATP + L-Methionine + H2O (R00177, EC 2.5.1.6). Catalysed by S-adenosylmethionine synthetase: Lcho_0126.
- cis-beta-D-Glucosyl-2-hydroxycinnamate => cis-2-Hydroxycinnamate. cis-beta-D-Glucosyl-2-hydroxycinnamate + H2O <=> cis-2-Hydroxycinnamate + D-Glucose (R04998, EC 3.2.1.21). Catalysed by beta-glucosidase: Lcho_4330; beta-glucosidase: Lcho_4320.
- 3-Dehydroshikimate => 3,5-Dehydroshikimate. 3-Dehydroshikimate + NADP+ <=> 3,5-Dehydroshikimate + NADPH + H+ (R12885, EC 1.1.1.25). Catalysed by shikimate dehydrogenase: Lcho_2414.
